# Amino sugar and nucleotide sugar metabolism - Dyadobacter chenwenxiniae
KEGG pathway dcn00520
Organism: Dyadobacter chenwenxiniae (Prokaryotes > Bacteria > Bacteroidota > Dyadobacter)
Projected from a reference pathway through KEGG orthologs, so not all of it need apply to this organism.
Class: Metabolism > Glycan biosynthesis and metabolism

## UDP-Glc biosynthesis, Glc => UDP-Glc (module M00549, complete in this genome)
Step 1: alpha-D-Glucose => alpha-D-Glucose 6-phosphate. ATP + alpha-D-Glucose <=> ADP + alpha-D-Glucose 6-phosphate (R01786, EC 2.7.1.2). Catalysed by glucokinase: MUK70_22760.
Step 2: alpha-D-Glucose 6-phosphate <=> D-Glucose 1-phosphate. D-Glucose 1-phosphate <=> alpha-D-Glucose 6-phosphate (R00959, EC 5.4.2.2). Catalysed by phosphoglucomutase: MUK70_17055.
Step 3: D-Glucose 1-phosphate <=> UDP-glucose. UTP + D-Glucose 1-phosphate <=> Diphosphate + UDP-glucose (R00289, EC 2.7.7.9). Catalysed by UTP--glucose-1-phosphate uridylyltransferase: galU (MUK70_18685).

## GDP-Man biosynthesis, Fru-6P => GDP-Man (module M01000, complete in this genome)
Step 1: D-Fructose 6-phosphate <=> D-Mannose 6-phosphate. D-Mannose 6-phosphate <=> D-Fructose 6-phosphate (R00772, EC 5.3.1.8). Catalysed by mannose-1-phosphate guanylyltransferase / mannose-6-phosphate isomerase: MUK70_00815.
Step 2: D-Mannose 6-phosphate <=> D-Mannose 1-phosphate (R01818, EC 5.4.2.8). Catalysed by phosphomannomutase: glmM (MUK70_20050).
Step 3: D-Mannose 1-phosphate <=> GDP-mannose. GTP + D-Mannose 1-phosphate <=> Diphosphate + GDP-mannose (R00885, EC 2.7.7.13). Catalysed by mannose-1-phosphate guanylyltransferase: MUK70_23125; mannose-1-phosphate guanylyltransferase / mannose-6-phosphate isomerase: MUK70_00815.

## UDP-MurNAc biosynthesis, Fru-6P => UDP-MurNAc (module M00995, partly present)
Step 1: D-Fructose 6-phosphate => D-Glucosamine 6-phosphate. L-Glutamine + D-Fructose 6-phosphate <=> L-Glutamate + D-Glucosamine 6-phosphate (R00768, EC 2.6.1.16). Catalysed by glutamine---fructose-6-phosphate transaminase (isomerizing): glmS (MUK70_19370).
Step 2: D-Glucosamine 6-phosphate <=> alpha-D-Glucosamine 1-phosphate. Reaction R02060. No gene is listed for this step.
Step 3: alpha-D-Glucosamine 1-phosphate => N-Acetyl-alpha-D-glucosamine 1-phosphate. Reaction R05332. No gene is listed for this step.
Step 4: N-Acetyl-alpha-D-glucosamine 1-phosphate => UDP-N-acetyl-alpha-D-glucosamine. Reaction R00416. No gene is listed for this step.
Step 5: UDP-N-acetyl-alpha-D-glucosamine => UDP-N-acetyl-3-(1-carboxyvinyl)-D-glucosamine. Phosphoenolpyruvate + UDP-N-acetyl-alpha-D-glucosamine <=> UDP-N-acetyl-3-(1-carboxyvinyl)-D-glucosamine + Orthophosphate (R00660, EC 2.5.1.7). Catalysed by UDP-N-acetylglucosamine 1-carboxyvinyltransferase: murA (MUK70_20870).
Step 6: UDP-N-acetyl-3-(1-carboxyvinyl)-D-glucosamine => UDP-N-acetylmuramate. UDP-N-acetylmuramate + NAD+ <=> UDP-N-acetyl-3-(1-carboxyvinyl)-D-glucosamine + NADH + H+ (R03191, EC 1.3.1.98). Catalysed by UDP-N-acetylmuramate dehydrogenase: murB (MUK70_22775). Alternatively: UDP-N-acetylmuramate + NADP+ <=> UDP-N-acetyl-3-(1-carboxyvinyl)-D-glucosamine + NADPH + H+ (R03192, EC 1.3.1.98). Catalysed by UDP-N-acetylmuramate dehydrogenase: murB.

## Further reactions
1,6-Anhydro-N-acetyl-beta-muramate => N-Acetylmuramic acid 6-phosphate. ATP + 1,6-Anhydro-N-acetyl-beta-muramate + H2O <=> ADP + N-Acetylmuramic acid 6-phosphate (R12755, EC 2.7.1.170). Catalysed by anhydro-N-acetylmuramic acid kinase: MUK70_24650.
UDP-glucose => UDP-glucuronate. UDP-glucose + H2O + 2 NAD+ <=> UDP-glucuronate + 2 NADH + 2 H+ (R00286, EC 1.1.1.22). Catalysed by UDPglucose 6-dehydrogenase: MUK70_27940.
alpha-D-Galactose => alpha-D-Galactose 1-phosphate. ATP + alpha-D-Galactose <=> ADP + alpha-D-Galactose 1-phosphate (R01092, EC 2.7.1.6). Catalysed by galactokinase: MUK70_08650, MUK70_28855.
UDP-alpha-D-galactose <=> UDP-alpha-D-galactofuranose (R00505, EC 5.4.99.9). Catalysed by UDP-galactopyranose mutase: glf (MUK70_00795), glf (MUK70_26015).
D-Glucosamine 6-phosphate => D-Fructose 6-phosphate. D-Glucosamine 6-phosphate + H2O <=> D-Fructose 6-phosphate + Ammonia (R00765, EC 3.5.99.6). Catalysed by glucosamine-6-phosphate deaminase: MUK70_19715, MUK70_25290.
UDP-N-acetyl-alpha-D-glucosamine <=> UDP-N-acetyl-D-galactosamine (R00418, EC 5.1.3.7). Catalysed by UDP-N-acetylglucosamine/UDP-N-acetyl-alpha-D-glucosaminouronate 4-epimerase: MUK70_18850.
UDP-N-acetyl-alpha-D-glucosamine <=> UDP-N-acetyl-D-mannosamine (R00420, EC 5.1.3.14). Catalysed by UDP-N-acetylglucosamine 2-epimerase (non-hydrolysing): wecB (MUK70_17825).
Chitin => N-Acetyl-D-glucosamine. Chitin + H2O <=> N-Acetyl-D-glucosamine + Chitin (R01206, EC 3.2.1.14). Catalysed by chitinase: MUK70_02520, MUK70_27460.
N-Acetyl-D-glucosamine 6-phosphate => D-Glucosamine 6-phosphate. N-Acetyl-D-glucosamine 6-phosphate + H2O <=> D-Glucosamine 6-phosphate + Acetate (R02059, EC 3.5.1.25). Catalysed by N-acetylglucosamine-6-phosphate deacetylase: nagA (MUK70_19710), nagA (MUK70_29055).
Chitin => Chitobiose. Chitin + H2O <=> Chitobiose + Chitin (R02334, EC 3.2.1.14). Catalysed by chitinase: MUK70_02520, MUK70_27460.
Chitobiose => N-Acetyl-D-glucosamine. Chitobiose + H2O <=> 2 N-Acetyl-D-glucosamine (R00022, EC 3.2.1.52). Catalysed by hexosaminidase: MUK70_20510.
N-Acetylmuramic acid 6-phosphate <=> N-Acetyl-D-glucosamine 6-phosphate. (R)-Lactate + N-Acetyl-D-glucosamine 6-phosphate <=> N-Acetylmuramic acid 6-phosphate + H2O (R08555, EC 4.2.1.126). Catalysed by N-acetylmuramic acid 6-phosphate etherase: murQ (MUK70_24140).
alpha-D-Glucose 6-phosphate <=> beta-D-Fructose 6-phosphate (R02740, EC 5.3.1.9). Catalysed by glucose-6-phosphate isomerase: pgi (MUK70_09315).
alpha-D-Glucose 6-phosphate <=> D-Fructose 6-phosphate (R13199, EC 5.3.1.9). Catalysed by glucose-6-phosphate isomerase: pgi.
D-Glucose 1-phosphate => dTDP-glucose. dTTP + D-Glucose 1-phosphate <=> Diphosphate + dTDP-glucose (R02328, EC 2.7.7.24). Catalysed by glucose-1-phosphate thymidylyltransferase: rfbA (MUK70_28470).
1,4-beta-D-Xylan => D-Xylose. D-Xylose + 1,4-beta-D-Xylan <=> 1,4-beta-D-Xylan + H2O (R01433, EC 3.2.1.37). Catalysed by xylan 1,4-beta-xylosidase: MUK70_05240, MUK70_12450, MUK70_26470.
UDP-L-arabinose <=> UDP-L-arabinofuranose (R09009, EC 5.4.99.9). Catalysed by UDP-galactopyranose mutase: glf.
D-Fructose => D-Fructose 6-phosphate. ATP + D-Fructose <=> ADP + D-Fructose 6-phosphate (R00760, EC 2.7.1.4). Catalysed by fructokinase: MUK70_04620, MUK70_13635.

## Modules complete in this genome
UDP-Glc biosynthesis, Glc => UDP-Glc (M00549)
GDP-Man biosynthesis, Fru-6P => GDP-Man (M01000)
